Dopamine biosynthesis in Emberiza fucata

Class: Catecholamine biosynthesis. Proteins placed by automatic annotation (unreviewed entries).

Other members. Genes: Th_1 (EMBFUC_R12556, A0A7K4VFZ5)
